WDR3
Organism: Homo sapiens
Evidence: text mining, prediction, high-throughput screens or automatic expansion of pathway diagrams; not curated as such by hand
Identifier: Q9UNX4
Protein name: WD repeat-containing protein 3

Text-mined or predicted regulation:
- Transcription factors without a cited paper, each regulates transcription of WDR3: E2F1 [RegNetwork, TRED, DoRothEA confidence D]; MITF [PAZAR, DoRothEA confidence D]